Organism: Populus trichocarpa
Source: PlantGSEA

Genes (2):
- Potri.004G005500
- Potri.011G010400

Gene set: KEGG_MALONYL-COA_DECARBOXYLASE
malonyl-CoA decarboxylase
